MapMan bin: Amino acid metabolism > biosynthesis > serine family > non-photorespiratory serine > phosphoserine aminotransferase
Species: Setaria italica
Database: MapMan bin assignment (PLAZA 5.0)
Identifier: 4.1.4.1.2
Parent bin: Amino acid metabolism > biosynthesis > serine family > non-photorespiratory serine

Genes assigned to this bin (1):
- Seita.9G534400
